Elizabethkingia anophelis 346-66
================================

Carbohydrate-active enzymes of this genome, by CAZy family (locus or protein name [GenBank protein]).
Taxonomy ID: 1117645
Lineage: cellular organisms; Bacteria; Pseudomonadati; FCB group; Bacteroidota/Chlorobiota group; Bacteroidota; Flavobacteriia; Flavobacteriales; Weeksellaceae; Elizabethkingia
Glycoside Hydrolases (GH) in 65 proteins; GlycosylTransferases (GT) in 41 proteins; Polysaccharide Lyases (PL) in 3 proteins; Carbohydrate Esterases (CE) in 3 proteins; Carbohydrate-Binding Modules (CBM) in 11 proteins

GH1 (1): J2O06_03230 [UTG50827.1]
GH2 (4): J2O06_06850 [UTG51492.1]; J2O06_14815 [UTG52087.1]; J2O06_02135 [UTG50619.1]; J2O06_07500 [UTG52040.1]
GH3 (5): J2O06_14385 [UTG49303.1]; J2O06_03365 [UTG50852.1]; J2O06_05835 (BglX) [UTG51308.1]; J2O06_05135 [UTG51185.1]; J2O06_06505 [UTG51428.1]
GH5+CBM6 (1): J2O06_01205 [UTG50451.1]
GH13 (2): J2O06_06925 [UTG51507.1]; J2O06_14935 [UTG49407.1]
GH16 (1): J2O06_16315 [UTG49675.1]
GH18 (5): J2O06_12780 [UTG49003.1]; J2O06_15850 [UTG49588.1]; J2O06_12785 [UTG49004.1]; J2O06_04855 [UTG51132.1]; J2O06_06865 [UTG51495.1]
GH18+CE4+GT2 (1): J2O06_00995 [UTG50413.1]
GH19 (2): J2O06_18775 [UTG50129.1]; J2O06_12610 [UTG48970.1]
GH20 (4): J2O06_01360 [UTG50476.1]; J2O06_16740 [UTG49756.1]; J2O06_14755 [UTG49374.1]; J2O06_10730 [UTG48620.1]
GH23 (1): J2O06_16195 [UTG52092.1]
GH25 (1): J2O06_12250 [UTG48901.1]
GH27 (1): J2O06_15885 [UTG49595.1]
GH29 (6): J2O06_14825 [UTG49386.1]; J2O06_06030 [UTG51343.1]; J2O06_19085 [UTG50188.1]; J2O06_03370 [UTG50853.1]; J2O06_02130 [UTG50618.1]; J2O06_09485 [UTG48387.1]
GH29+CBM32 (1): J2O06_03480 [UTG50873.1]
GH31+CBM32 (1): J2O06_18150 [UTG50014.1]
GH35 (1): J2O06_07320 [UTG51573.1]
GH36 (1): J2O06_15915 [UTG52090.1]
GH37 (1): J2O06_01705 [UTG50536.1]
GH43+CBM32 (1): J2O06_18420 [UTG50065.1]
GH63 (1): J2O06_18010 [UTG49987.1]
GH65 (1): J2O06_01760 [UTG50547.1]
GH73 (1): J2O06_02085 [UTG50610.1]
GH73+CBM50+CBM50 (1): J2O06_12515 [UTG48954.1]
GH88 (1): J2O06_15935 [UTG49604.1]
GH89 (1): J2O06_06440 [UTG51415.1]
GH92 (3): J2O06_06455 [UTG51418.1]; J2O06_17835 [UTG49955.1]; J2O06_11480 [UTG48755.1]
GH95 (2): J2O06_12930 [UTG49033.1]; J2O06_06820 [UTG51486.1]
GH97 (2): J2O06_18015 [UTG49988.1]; J2O06_08140 [UTG51729.1]
GH109 (1): J2O06_01940 [UTG50582.1]
GH123 (1): J2O06_14740 [UTG49371.1]
GH125 (1): J2O06_17880 [UTG49964.1]
GH130 (2): J2O06_00085 [UTG50241.1]; J2O06_00520 [UTG50325.1]
GH144 (1): J2O06_05840 [UTG51309.1]
GH154 (1): J2O06_15245 [UTG49469.1]
GH171 (1): J2O06_13970 [UTG49229.1]
GHnc (1): J2O06_07195 [UTG51549.1]
GT1 (1): J2O06_11175 [UTG48704.1]
GT2 (15): J2O06_05685 [UTG51284.1]; J2O06_18655 [UTG50106.1]; J2O06_17940 [UTG49975.1]; J2O06_02180 [UTG50628.1]; J2O06_03105 [UTG50804.1]; J2O06_10320 [UTG48545.1]; J2O06_15910 [UTG49600.1]; J2O06_05675 [UTG51282.1]; J2O06_10775 [UTG48629.1]; J2O06_05700 [UTG51286.1]; J2O06_10790 [UTG52062.1]; J2O06_10750 [UTG48624.1]; J2O06_05690 [UTG51285.1]; J2O06_04100 [UTG50991.1]; J2O06_05705 [UTG51287.1]
GT4 (9): J2O06_05665 [UTG51280.1]; J2O06_06510 (BshA) [UTG51429.1]; J2O06_10780 [UTG48630.1]; J2O06_05710 [UTG51288.1]; J2O06_05650 [UTG52025.1]; J2O06_05540 [UTG51257.1]; J2O06_02015 [UTG50596.1]; J2O06_18665 [UTG50108.1]; J2O06_05655 [UTG51278.1]
GT5 (2): J2O06_17895 [UTG49966.1]; J2O06_05390 (fragment) [UTG51230.1]
GT8 (1): J2O06_05695 [UTG52026.1]
GT19 (1): J2O06_11035 (LpxB) [UTG48677.1]
GT28 (1): J2O06_09880 (MurG) [UTG48462.1]
GT30 (1): J2O06_10895 [UTG52063.1]
GT32 (2): J2O06_04300 [UTG51029.1]; J2O06_12300 [UTG48911.1]
GT35 (1): J2O06_14720 (GlgP) [UTG49367.1]
GT51 (2): J2O06_08945 [UTG51886.1]; J2O06_02445 (MtgA) [UTG50680.1]
GT119 (2): J2O06_09290 (RodA) [UTG51947.1]; J2O06_09875 [UTG48461.1]
GT129 (1): J2O06_05670 [UTG51281.1]
GTnc (1): J2O06_05095 [UTG51180.1]
PL8 (2): J2O06_04950 [UTG51151.1]; J2O06_04945 [UTG51150.1]
PL35 (1): J2O06_04925 [UTG51146.1]
CE11 (1): J2O06_03685 [UTG50914.1]
CE14 (1): J2O06_10945 (Bshb1) [UTG48661.1]
CBM13 (1): J2O06_17535 [UTG49898.1]
CBM20+CBM20+GH77 (1): J2O06_11165 [UTG48702.1]
CBM32 (1): J2O06_16655 [UTG49740.1]
CBM48+GH13 (1): J2O06_17890 (GlgB) [UTG52112.1]
CBM50+CBM50+CBM50+CBM50 (1): J2O06_08030 [UTG51709.1]
CBMnc (1): J2O06_06875 [UTG51497.1]